EMBL GEMs Janibacter anophelis NBRC 107843: PHAs Metabolism
Organism: Janibacter anophelis NBRC 107843
8 reactions and 1 gene.
The model file names no subsystems; reactions are grouped by the subsystem or pathway that their identifiers have in BiGG, VMH, KEGG or MetaCyc, so a group may be only a fragment of its pathway.

reaction | equation | compartment | EC | gene rule | PMID
3HAACOAT100: 3 Hydroxyacyl ACPCoA Transacylase | (R)-3-Hydroxydecanoyl-[acyl-carrier protein] + CoA <-> Acyl carrier protein + (R)-Hydroxydecanoyl-CoA | cytosol | - | - | -
3HAACOAT120: 3 Hydroxyacyl ACPCoA Transacylase | (R)-3-Hydroxydodecanoyl-[acyl-carrier protein] + CoA <-> Acyl carrier protein + (R)-3-Hydroxydodecanoyl-CoA | cytosol | - | - | -
3HAACOAT140: 3 Hydroxyacyl ACPCoA Transacylase | (R)-3-Hydroxytetradecanoyl-[acyl-carrier protein] + CoA <-> Acyl carrier protein + (R)-3-hydroxytetradecanoyl-coa | cytosol | - | - | -
3HAACOAT80: 3 Hydroxyacyl ACPCoA Transacylase | (R)-3-Hydroxyoctanoyl-[acyl-carrier protein] + CoA <-> Acyl carrier protein + (R)-Hydroxyoctanoyl-CoA | cytosol | - | - | -
RHACOAR80: 3R  3 Hydroxyacyl CoANADP oxidoreductase | 3-Oxooctanoyl-CoA + H+ + NADPH <-> NADP+ + (R)-Hydroxyoctanoyl-CoA | cytosol | 1.1.1.36 | WP_068315246.1 | -
RHACOAR140: 3R  3 Hydroxyacyl CoANADP oxidoreductase | 3-Oxotetradecanoyl-CoA + H+ + NADPH <-> NADP+ + (R)-3-hydroxytetradecanoyl-coa | cytosol | 1.1.1.36 | WP_068315246.1 | -
RHACOAR120: R  Hydroxyacyl CoANADP oxidoreductase | 3-Oxododecanoyl-CoA + H+ + NADPH <-> NADP+ + (R)-3-Hydroxydodecanoyl-CoA | cytosol | - | WP_068315246.1 | -
RHACOAR100: 3R  3 Hydroxyacyl CoANADP oxidoreductase | 3-Oxodecanoyl-CoA + H+ + NADPH <-> NADP+ + (R)-Hydroxydecanoyl-CoA | cytosol | 1.1.1.36 | WP_068315246.1 | -